Regulon: BHLH95 targets
Species: Solanum lycopersicum
Database: PlantRegMap
Transcription factor gene: Solyc10g079050.1
Product: transcription factor bHLH95
Method: promoter scan with the factor's binding motif, no further support

Genes with the motif in their promoter (535):
Solyc02g070030.2, Solyc02g089630.2, Solyc01g097690.2, Solyc05g043320.1, Solyc01g079950.2, Solyc09g066170.1, Solyc00g005490.1, Solyc12g042840.1, Solyc12g008440.1, Solyc03g059070.2, Solyc01g005880.1, Solyc11g062300.1, Solyc02g084170.1, Solyc01g056770.1, Solyc03g058270.1, Solyc11g073100.1, Solyc02g036270.2, Solyc03g096050.2, GH3-3, Solyc01g111980.2, Solyc01g111950.2, Solyc04g058010.2, Solyc05g005450.1, Solyc08g022080.2, Solyc12g010350.1,
Solyc01g005100.2, Solyc03g093960.1, Solyc00g044750.1, Solyc06g062290.1, Solyc01g016940.1, Solyc11g012870.1, Solyc10g084910.1, Solyc02g080220.2, Solyc02g085630.2, OFP10, Solyc06g073860.1, Solyc09g097950.1, Solyc11g039940.1, Solyc05g019970.1, nhx3, Solyc04g047780.1, Solyc03g033960.1, Solyc08g068990.1, Solyc01g073720.2, Solyc11g012360.1, Solyc11g007140.1, Solyc05g012740.1, Solyc09g074690.2, Solyc01g103450.2, Solyc04g080580.2,
Solyc08g079490.2, Solyc06g062430.2, Solyc01g008470.2, ABCG28, Solyc08g076210.2, Solyc03g113100.2, Solyc01g057080.1, Solyc05g051180.1, Solyc04g071380.1, Solyc08g075460.2, Solyc01g058550.1, Solyc08g007910.2, Solyc05g014480.2, Solyc08g062640.2, Solyc12g056210.1, Solyc09g011330.1, Solyc05g026580.1, Solyc08g061210.2, Solyc05g009750.1, Solyc00g304630.1, Solyc12g098280.1, Solyc12g005660.1, Solyc09g089850.2, Solyc04g009640.2, Solyc03g114130.1,
Solyc03g120260.2, Solyc01g020470.1, Solyc09g064660.2, Solyc10g008570.2, Solyc10g080130.1, dhn, Solyc04g007790.2, Solyc09g090590.2, Solyc03g113850.1, Solyc11g065940.1, Solyc04g074970.2, Solyc04g071790.1, Solyc07g041100.1, Solyc02g014110.1, G, Solyc09g005190.1, Solyc01g097700.1, Solyc09g042790.1, Solyc06g050510.2, Solyc11g020440.1, Solyc10g076980.1, Solyc05g025920.2, Solyc12g055990.1, Solyc11g039910.1, Solyc02g079560.1,
Solyc07g055010.2, Solyc07g017770.2, Solyc09g090710.2, Solyc02g090050.2, Solyc04g082130.2, Solyc12g014010.1, Solyc03g083780.1, Solyc02g094000.1, Solyc04g011750.2, Solyc02g082070.2, Solyc01g067750.2, ISPF, Solyc12g088090.1, Solyc08g082180.2, Solyc06g005830.1, Solyc09g008760.1, Solyc08g014240.2, Solyc03g033950.2, Solyc06g076250.2, Solyc03g118980.2, Solyc06g076420.1, Solyc09g009930.1, Solyc06g075270.2, Solyc11g039390.1, Solyc08g048200.1,
Solyc01g060300.1, Solyc01g101130.2, Solyc01g010090.1, Solyc12g005620.1, Solyc12g097080.1, ADH2, Solyc11g008050.1, Solyc01g104270.2, Solyc02g030550.1, Solyc07g063600.2, Solyc00g153680.1, Solyc08g065680.1, Solyc10g081400.1, Solyc08g014050.1, Solyc02g085320.1, adh3b, Solyc04g011920.1, Solyc05g018290.1, Solyc05g051680.2, Solyc06g060600.1, Solyc04g074480.2, Solyc08g005200.2, Solyc08g081880.1, Solyc01g091900.2, Solyc09g065230.1,
Solyc08g077900.2, Solyc03g081330.1, Solyc09g072770.1, Solyc05g007480.1, Solyc07g040710.2, Solyc01g096840.2, Solyc10g045120.1, Solyc07g051820.2, Solyc02g083940.2, Solyc11g066070.1, Solyc05g005000.2, Solyc08g007670.1, Solyc01g097920.2, THT1-4, Solyc10g074440.1, Solyc12g010300.1, Solyc01g022790.1, nii1, Solyc01g058310.1, Solyc06g068730.1, Solyc08g081390.2, Solyc01g005870.1, Solyc02g014450.1, Solyc01g099640.2, Solyc07g042510.2,
Solyc08g077730.2, Solyc04g018170.1, Solyc06g075480.2, Solyc05g011910.1, Solyc03g059410.1, Solyc12g087880.1, ABCG22, Solyc03g082500.2, Solyc04g058050.1, Solyc03g121900.1, Solyc08g008410.2, Solyc00g017860.1, Solyc06g052100.1, Solyc12g057100.1, Solyc08g075620.1, Solyc01g110160.2, Solyc02g087060.2, Solyc01g091520.2, Solyc05g054850.1, Solyc08g014070.1, Solyc02g072400.1, Solyc12g088390.1, Solyc09g075070.2, Solyc09g011500.2, Solyc02g078210.2,
Solyc02g082510.1, PEPC1, Solyc06g073070.1, Solyc01g100740.2, Solyc03g096320.1, Solyc01g110100.2, Solyc06g052110.1, Solyc08g007620.1, Solyc12g096630.1, Solyc04g072420.1, Solyc03g007940.2, Solyc03g112930.2, Solyc04g015950.1, Solyc05g056530.2, Solyc03g077950.1, Solyc01g105150.2, Solyc08g022100.1, Solyc02g065560.1, Solyc00g014850.1, Solyc05g032650.1, Solyc12g062800.1, Solyc08g076630.1, Solyc01g006410.2, Solyc10g074840.1, Solyc12g006740.1,
Solyc11g065650.1, Solyc02g084930.2, Solyc06g016670.1, Solyc03g121750.1, Solyc10g079130.1, Solyc07g056300.1, Solyc12g038830.1, Solyc05g013880.1, Solyc00g286030.1, Solyc01g066430.2, Solyc10g055190.1, Solyc01g102290.2, Solyc02g055420.1, Solyc06g076790.1, Solyc10g084410.1, Solyc06g076590.2, Solyc01g060340.1, CAB1B, Solyc09g057540.2, Solyc05g056020.2, Solyc08g029360.2, Solyc09g091180.2, Solyc03g111140.2, Solyc01g010890.2, Solyc10g054590.1,
Solyc09g018070.1, Solyc12g062870.1, Solyc02g067660.2, Solyc11g040030.1, Solyc01g049910.2, Solyc01g016370.1, Solyc02g091710.2, Solyc04g016020.1, Solyc10g012100.1, Solyc12g096790.1, Solyc10g078610.1, Solyc01g090570.1, TPSI1, Solyc02g088440.1, Solyc05g024240.2, Solyc03g006710.1, Solyc03g111030.2, Solyc12g087820.1, CHRDi, Solyc12g062830.1, Solyc12g027680.1, Solyc06g052120.2, Solyc00g031040.1, Solyc08g061810.2, Solyc01g091780.2,
Solyc04g070960.1, Solyc07g063490.2, H1, Solyc08g065370.1, Solyc12g036070.1, Solyc10g050460.1, Solyc00g049220.1, Solyc01g010160.2, Solyc04g009720.1, Solyc12g019410.1, Solyc07g062500.2, Solyc02g032250.1, Solyc09g055740.1, Solyc06g008230.2, Solyc10g007540.1, Solyc06g074030.1, Solyc02g064550.2, Solyc04g025670.2, Solyc08g078030.2, Solyc11g012330.1, Solyc10g084940.1, Solyc04g050210.1, Solyc07g063750.2, Solyc08g079840.1, Solyc02g069360.1,
Solyc06g010080.1, Solyc12g039140.1, Solyc05g008360.1, Solyc04g074200.1, Solyc01g068440.1, Solyc02g069000.1, Solyc02g081600.2, Solyc01g097720.1, Solyc09g072620.2, Solyc03g033310.2, Solyc01g100930.2, Solyc01g088340.1, GMP, Solyc05g026170.1, Solyc08g016770.2, Solyc03g120760.2, Solyc02g063280.2, ACO3, Solyc02g085530.1, Solyc12g049510.1, Solyc04g008080.1, Solyc10g084130.1, Solyc11g039760.1, Solyc09g072920.1, opr2,
Solyc11g020350.1, Solyc02g092910.2, Solyc04g079040.2, Solyc07g043230.2, Solyc09g030360.1, Solyc02g079170.2, Solyc06g062920.2, Solyc02g067190.2, Solyc08g022220.1, Solyc05g006400.2, AADC1B, Solyc02g087770.2, Solyc01g080550.1, Solyc10g005420.1, Solyc09g090210.2, Solyc12g019010.1, Solyc11g062410.1, Solyc11g028220.1, Solyc01g109660.2, Solyc03g120350.2, Solyc01g057550.1, Solyc06g063200.1, cpk1, Solyc02g036220.1, Solyc11g007640.1,
Solyc09g092260.2, Solyc08g074350.1, Solyc12g049480.1, Solyc01g111280.2, Solyc01g094240.2, Solyc04g005530.2, Solyc01g103090.2, Solyc10g055650.1, Solyc06g064610.1, Solyc01g091740.2, Solyc11g011330.1, Solyc07g041400.2, Solyc12g044280.1, Solyc05g026190.1, Solyc11g066080.1, Solyc02g021160.1, Solyc05g056590.2, nad6, Solyc09g059020.2, Solyc09g011990.1, Solyc01g056820.1, Solyc01g008410.1, Solyc09g011560.2, Solyc05g015210.2, Solyc00g005870.1,
Solyc00g011310.1, Solyc12g044850.1, Solyc01g080650.2, Solyc05g025860.1, Solyc01g058650.2, Solyc01g060190.1, Solyc06g066660.2, Solyc08g079040.1, Solyc11g071440.1, Solyc01g005780.1, Solyc04g071960.2, Solyc03g117790.1, Solyc07g066550.2, Solyc12g038530.1, Solyc12g088230.1, Solyc10g018210.1, Solyc12g044410.1, Solyc01g020460.1, Solyc09g008640.1, Solyc01g017550.1, Solyc04g058180.2, Solyc01g105040.2, MAPK16, Solyc09g010020.2, ureD,
Solyc02g067600.1, NPR1, Solyc01g098110.2, Solyc07g017420.1, Solyc01g067340.1, Solyc10g047090.1, Solyc10g047270.1, Solyc03g006060.2, Solyc00g025530.1, Solyc07g064860.1, Solyc00g125980.1, Solyc03g043740.2, Solyc11g069990.1, Solyc04g012070.1, PLDa1, Solyc10g045440.1, Solyc00g080750.2, Solyc02g090120.1, FRK3, Solyc12g006430.1, Solyc12g005210.1, Solyc02g066850.1, Solyc02g090320.1, Solyc04g025470.1, Solyc05g016170.1,
Solyc06g052130.1, Solyc11g056300.1, Solyc00g005440.1, Solyc09g064510.2, Solyc11g013070.1, Solyc09g063000.1, Solyc02g087540.1, Solyc02g093960.2, Solyc07g041420.1, Solyc07g063520.2, Solyc08g075300.2, Solyc01g110670.2, Solyc12g088300.1, Solyc09g098100.2, Solyc10g044700.1, Solyc00g075040.1, Solyc10g018610.1, Solyc05g050340.2, Solyc07g042930.2, Solyc08g016330.1, Solyc00g015730.1, Solyc06g052090.1, Solyc09g056140.1, Solyc11g007680.1, Solyc06g084760.1,
Solyc01g073820.2, Solyc02g036180.1, Solyc03g112850.2, Solyc01g009700.1, Solyc02g081140.2, hqt, Solyc01g091040.2, Solyc01g057470.1, Solyc08g080440.1, Solyc05g045740.1, Solyc06g052140.1, Solyc01g068420.2, Solyc01g112140.2, Solyc12g041980.1, Solyc01g107400.2, Solyc08g082230.2, Solyc06g051490.1, Solyc02g068170.1, PT2, Solyc09g074800.2, Solyc06g007870.2, CZFP1, Solyc12g015740.1, Solyc01g073840.1, Solyc10g018180.1,
Solyc09g010790.1, Solyc00g127670.1, Solyc11g018490.1, Solyc04g076420.2, Solyc10g006990.2, Solyc12g097020.1, Solyc09g025310.2, Solyc06g075720.1, Solyc09g090160.2, CBP1, Solyc06g065140.1, Solyc03g082770.1, Solyc02g072390.1, Solyc12g056880.1, Solyc09g075860.2, Solyc06g051420.2, Solyc01g090120.2, Solyc00g181250.2, Solyc02g086070.2, Solyc02g079440.1, Solyc04g025230.1, Solyc04g055030.1, Solyc11g042620.1, Solyc03g026060.2, Solyc02g092250.2,
Solyc05g011840.2, Solyc02g030220.1, Solyc08g082280.2, Solyc01g079980.2, Solyc06g060710.2, Solyc06g053410.1, Solyc06g075870.1, ERF-H19, Solyc01g067060.1, Solyc01g016880.1, Solyc03g078680.1, Solyc06g033950.1, Solyc03g065180.1, Solyc09g050060.1, Solyc03g123560.2, Solyc05g014720.2, Solyc01g008120.2, Solyc03g082780.1, Solyc08g008190.2, Solyc02g032170.2, Solyc12g005220.1, Solyc03g013050.1, Phyt1, Solyc06g065200.2, Solyc03g083820.1,
Solyc06g082270.1, Solyc05g024280.1, Solyc06g054290.1, Solyc08g015740.1, Solyc01g073860.2, Solyc04g057880.2, Solyc11g042910.1, ASAT3, Solyc04g028440.1, Solyc07g066450.2
